L-arginine degradation via AST pathway in Rahnella contaminans

Class: Amino-acid degradation. Proteins placed by automatic annotation (unreviewed entries).

Sub-pathway: L-glutamate and succinate from L-arginine
Step 1 of 5: arginine N-succinyltransferase (EC 2.3.1.109). Genes: astA (GW579_05475, A0A6M2B125)
  succinyl-CoA + L-arginine = N(2)-succinyl-L-arginine + CoA + H(+) [RHEA:15185]
Step 2 of 5: N-succinylarginine dihydrolase (EC 3.5.3.23). Genes: astB (GW579_05465, A0A6M2B229)
  N(2)-succinyl-L-arginine + 2 H2O + 2 H(+) = N(2)-succinyl-L-ornithine + 2 NH4(+) + CO2 [RHEA:19533]
Step 4 of 5: succinylglutamate-semialdehyde dehydrogenase (EC 1.2.1.71). Genes: astD (GW579_05470, A0A6M2B075)
  N-succinyl-L-glutamate 5-semialdehyde + NAD(+) + H2O = N-succinyl-L-glutamate + NADH + 2 H(+) [RHEA:10812]
Step 5 of 5: succinylglutamate desuccinylase (EC 3.5.1.96). Genes: astE (GW579_05460, A0A6M2AZX5)
  N-succinyl-L-glutamate + H2O = L-glutamate + succinate [RHEA:15169]
